Organism: Arabidopsis halleri
Source: AhalleriCyc enzyme list, placed on PMN pathways by enzyme name (computationally predicted pathway/genome database)

Reaction steps:
1. spermidine + NAD+ => (E)-(4-aminobutylidene)(3-aminopropyl)amine + NADH + H+
   enzyme: deoxyhypusine synthase, encoded by Ah6G06030
2. (E)-(4-aminobutylidene)(3-aminopropyl)amine + a [deoxyhypusine synthase]-L-lysine => a [deoxyhypusine synthase]-N-(4-aminobutylidene)-lysine + propane-1,3-diamine
   enzyme: deoxyhypusine synthase, encoded by Ah6G06030
3. a [deoxyhypusine synthase]-N-(4-aminobutylidene)-lysine + an [eIF5A-precursor]-lysine => an [eIF5A-precursor]-N-(4-aminobutylidene)-lysine + a [deoxyhypusine synthase]-L-lysine + H+
   enzyme: deoxyhypusine synthase, encoded by Ah6G06030
4. an [eIF5A-precursor]-N-(4-aminobutylidene)-lysine + NADH + H+ => an [eIF5A-precursor]-deoxyhypusine + NAD+
   enzyme: deoxyhypusine synthase, encoded by Ah6G06030
5. an [eIF5A-precursor]-deoxyhypusine + dioxygen + a reduced two electron carrier => an [eIF5A]-hypusine + H2O + an oxidized electron carrier (EC 1.14.99.29)
   enzyme: deoxyhypusine hydroxylase, encoded by Ah8G00080, Ah5G29070, Ah3G35210, Ah6G15400

Genes (5): Ah6G06030, Ah8G00080, Ah5G29070, Ah3G35210, Ah6G15400

This is the pathway hypusine biosynthesis

Identifier: PWY-5905
Pathway class: Modification of Amino Acid Within Proteins
Evidence in the reference record: computational

Summary (from the reference record of this pathway):
The eucaryotic translation initiation factor 5A (elF-5A) present in all eucaryotic cells undergo post translational modification to become activate, which then participates in the initiation of protein synthesis. The elF-5A modification involves the addition of a butylamine residue derived from spermidine to a highly conserved lysine in the elF-5A [PMID 11278418]. This results in the formation of an unusual amino acid called hypusine and yields the activated elF-5A. The biosynthesis of hypusine occurs exclusively in this protein by two enzymatic steps, the first being deoxyhypusine synthase and the second being deoxyhypusine hydroxylase [PMID 10542236]. The biosynthesis of hypusine involves two enzymatic steps, the first of these enzymes have been isolated and characterized from several plants and homologue's for the second have been identified in Arabidopsis and Oryza genome sequence, though their isolation has not been done yet. In tomato, the finding that there is an increase in the abundance of DHS mRNA as well as elf5A mRNA senescing flowers and fruits as well as environmentally stressed leaves indicates that this enzyme plays a role in programmed cell death [PMID 11278418]. The antisense suppression of deoxyhypusine synthase in tomato dealys fruit softening and alters growth and development [PMID 15951486]. The biosynthesis of hypusine is found in eukaryotes and the DHS and DOHH enzymes are highly conserved indicating that the fundamental cellular function of elF5A is maintained in mammalian cell proliferation. The strict substrate specificity for hypusine modification provides a window for drug targeting of the enzymes involved in biosynthesis particularly in aberrant cell proliferation [PMID 17476569].
